# Monobactam biosynthesis - Ensifer canadensis
KEGG pathway ecaa00261
Organism: Ensifer canadensis (Prokaryotes > Bacteria > Alphaproteobacteria > Ensifer)
Genes are placed on KEGG's reference pathway by orthology. The organism may not use every step.
Class: Metabolism > Biosynthesis of other secondary metabolites

Monobactams are beta-lactam antibiotics containing a monocyclic beta-lactam nucleus, which is structurally different from penicillin and cephalosporin core structures with another fused ring. This diagram shows biosynthesis of nocardicin A, a naturally occurring monobactam, via the pentapeptide formed by condensation of L-4-hydroxyphenylglycine (L-pHPG), L-arginine and L-serine. Other naturally occurring monobactams are also shown but the biosynthetic pathway is not yet fully characterized. Sulfazecin and other 3-aminomonobactamic acid derivatives are derived from serine or threonine, and tabtoxinine-beta-lactam is a phytotoxin. Aztreonam, a synthetic monobactam originally isolated as SQ 26,180 from Chromobacterium violaceum, is the first clinically used monobactam.

Reactions:
  L-Aspartate => 4-Phospho-L-aspartate. ATP + L-Aspartate <=> ADP + 4-Phospho-L-aspartate (R00480, EC 2.7.2.4). Catalysed by aspartate kinase: J3R84_13960.
  Sulfate => Adenylyl sulfate. ATP + Sulfate <=> Diphosphate + Adenylyl sulfate (R00529, EC 2.7.7.4). Catalysed by bifunctional enzyme CysN/CysC: cysN (J3R84_23660), nodQ (J3R84_29290), cysN (J3R84_37250); sulfate adenylyltransferase subunit 1: cysN (J3R84_03040); sulfate adenylyltransferase subunit 2: cysD (J3R84_03045), cysD (J3R84_23665), cysD (J3R84_29295), cysD (J3R84_37255).
  Pyruvate + L-Aspartate 4-semialdehyde => (2S,4S)-4-Hydroxy-2,3,4,5-tetrahydrodipicolinate. L-Aspartate 4-semialdehyde + Pyruvate <=> (2S,4S)-4-Hydroxy-2,3,4,5-tetrahydrodipicolinate + H2O (R10147, EC 4.3.3.7). Catalysed by 4-hydroxy-tetrahydrodipicolinate synthase: dapA (J3R84_03895), dapA (J3R84_15205), J3R84_22165, dapA (J3R84_28315), J3R84_31215, dapA (J3R84_31310), J3R84_35540, J3R84_36770.
  (2S,4S)-4-Hydroxy-2,3,4,5-tetrahydrodipicolinate => 2,3,4,5-Tetrahydrodipicolinate. 2,3,4,5-Tetrahydrodipicolinate + NAD+ + H2O <=> (2S,4S)-4-Hydroxy-2,3,4,5-tetrahydrodipicolinate + NADH + H+ (R04198, EC 1.17.1.8). Catalysed by 4-hydroxy-tetrahydrodipicolinate reductase: dapB (J3R84_18270), J3R84_28310.
  (2S,4S)-4-Hydroxy-2,3,4,5-tetrahydrodipicolinate => 2,3,4,5-Tetrahydrodipicolinate. 2,3,4,5-Tetrahydrodipicolinate + NADP+ + H2O <=> (2S,4S)-4-Hydroxy-2,3,4,5-tetrahydrodipicolinate + NADPH + H+ (R04199, EC 1.17.1.8). Catalysed by 4-hydroxy-tetrahydrodipicolinate reductase: dapB, J3R84_28310.

Other genes on the map:
  J3R84_17555: aspartate-semialdehyde dehydrogenase [K00133; EC 1.2.1.11]
